Glycosphingolipid biosynthesis - lacto and neolacto series - Delphinus delphis (saddleback dolphin)
KEGG pathway ddp00601
Organism: Delphinus delphis (saddleback dolphin) (Eukaryotes > Animals > Mammals > Artiodactyla)
Projected from a reference pathway through KEGG orthologs, so not all of it need apply to this organism.
Class: Metabolism > Glycan biosynthesis and metabolism

## Glycosphingolipid biosynthesis, lacto-series, LacCer => Lc4Cer (module M00070, complete in this genome)
1. Lactosylceramide => Lc3Cer. UDP-N-acetyl-D-glucosamine + Lactosylceramide <=> UDP + Lc3Cer (R05971, EC 2.4.1.206). Catalysed by beta-1,3-N-acetylglucosaminyltransferase 5: B3GNT5 (132424894), 132429184.
2. Lc3Cer => Lc4Cer. UDP-D-galactose + Lc3Cer <=> UDP + Lc4Cer (R06006, EC 2.4.1.86). Catalysed by beta-1,3-galactosyltransferase 5: B3GALT5 (132423946); beta-1,3-galactosyltransferase 1: B3GALT1 (132428139); beta-1,3-galactosyltransferase 2: B3GALT2 (132415247).

## Further reactions
Lc3Cer => Paragloboside. UDP-D-galactose + Lc3Cer <=> UDP + Paragloboside (R05977, EC 2.4.1.275, 2.4.1.-). Catalysed by beta-1,4-galactosyltransferase 1: B4GALT1 (132427433); beta-1,4-galactosyltransferase 2: B4GALT2 (132431309); beta-1,4-galactosyltransferase 3: B4GALT3 (132438691); beta-1,4-galactosyltransferase 4: B4GALT4 (132424703).
Lc4Cer => 3'-isoLM1. CMP-N-acetylneuraminate + Lc4Cer <=> CMP + 3'-isoLM1 (R06153, EC 2.4.3.6). Catalysed by N-acetyllactosaminide alpha-2,3-sialyltransferase (sialyltransferase 6): ST3GAL3 (132431274); beta-galactoside alpha-2,3-sialyltransferase (sialyltransferase 4C): ST3GAL4 (132429420).
Lc4Cer => IV2Fuc-Lc4Cer. GDP-L-fucose + Lc4Cer <=> GDP + IV2Fuc-Lc4Cer (R06156, EC 2.4.1.69). Catalysed by galactoside 2-L-fucosyltransferase 1/2: FUT2 (132416915), 132417019, FUT1 (132417133).
Lc4Cer => (Gal)3 (Glc)1 (GlcNAc)1 (Cer)1. UDP-D-galactose + Lc4Cer <=> UDP + G00038 (R06169, EC 2.4.1.87). Catalysed by N-acetyllactosaminide 3-alpha-galactosyltransferase: GGTA1 (132427100).
(Gal)3 (Glc)1 (GlcNAc)1 (Cer)1 => Type IB glycolipid. GDP-L-fucose + G00038 <=> GDP + Type IB glycolipid (R06170, EC 2.4.1.69). Catalysed by galactoside 2-L-fucosyltransferase 1/2: FUT2, 132417019, FUT1.
Paragloboside => nLc5Cer. UDP-N-acetyl-D-glucosamine + Paragloboside <=> UDP + nLc5Cer (R05975, EC 2.4.1.149). Catalysed by N-acetyllactosaminide beta-1,3-N-acetylglucosaminyltransferase: B3GNT2 (132434870); beta-1,3-N-acetylglucosaminyltransferase 3: B3GNT3 (132422917); beta-1,3-N-acetylglucosaminyltransferase 4: B3GNT4 (132436457).
nLc5Cer => nLc6Cer. UDP-D-galactose + nLc5Cer <=> UDP + nLc6Cer (R06033, EC 2.4.1.-). Catalysed by beta-1,4-galactosyltransferase 1: B4GALT1; beta-1,4-galactosyltransferase 3: B4GALT3; beta-1,4-galactosyltransferase 4: B4GALT4.
nLc6Cer => nLc7Cer. UDP-N-acetyl-D-glucosamine + nLc6Cer <=> UDP + nLc7Cer (R05974, EC 2.4.1.149). Catalysed by N-acetyllactosaminide beta-1,3-N-acetylglucosaminyltransferase: B3GNT2; beta-1,3-N-acetylglucosaminyltransferase 3: B3GNT3.
nLc6Cer => VI2Fuc-nLc6. GDP-L-fucose + nLc6Cer <=> GDP + VI2Fuc-nLc6 (R06035, EC 2.4.1.69). Catalysed by galactoside 2-L-fucosyltransferase 1/2: FUT2, 132417019, FUT1.
VI2Fuc-nLc6 => (Gal)3 (Glc)1 (GlcNAc)2 (LFuc)2 (Cer)1. GDP-L-fucose + VI2Fuc-nLc6 <=> GDP + G00081 (R06076, EC 2.4.1.152, 2.4.1.65). Catalysed by 4-galactosyl-N-acetylglucosaminide 3-alpha-L-fucosyltransferase: FUT9 (132437348); galactoside alpha-1,3-fucosyltransferase 5: 132421745.
(Gal)3 (Glc)1 (GlcNAc)2 (LFuc)2 (Cer)1 => Trifucosyl Lewis y. GDP-L-fucose + G00081 <=> GDP + Trifucosyl Lewis y (R06227, EC 2.4.1.152, 2.4.1.65). Catalysed by 4-galactosyl-N-acetylglucosaminide 3-alpha-L-fucosyltransferase: FUT9; galactoside alpha-1,3-fucosyltransferase 5: 132421745.
nLc6Cer => VI3NeuAc-nLc6Cer. CMP-N-acetylneuraminate + nLc6Cer <=> CMP + VI3NeuAc-nLc6Cer (R06037, EC 2.4.3.6). Catalysed by N-acetyllactosaminide alpha-2,3-sialyltransferase (sialyltransferase 10): ST3GAL6 (132424646).
nLc6Cer => V3Fuc-nLc6Cer. GDP-L-fucose + nLc6Cer <=> GDP + V3Fuc-nLc6Cer (R06038, EC 2.4.1.152, 2.4.1.65). Catalysed by 4-galactosyl-N-acetylglucosaminide 3-alpha-L-fucosyltransferase: FUT9; galactoside alpha-1,3-fucosyltransferase 5: 132421745.
V3Fuc-nLc6Cer => V3Fuc,III3Fuc-nLc6Cer. GDP-L-fucose + V3Fuc-nLc6Cer <=> GDP + V3Fuc,III3Fuc-nLc6Cer (R06221, EC 2.4.1.152, 2.4.1.65). Catalysed by 4-galactosyl-N-acetylglucosaminide 3-alpha-L-fucosyltransferase: FUT9; galactoside alpha-1,3-fucosyltransferase 5: 132421745.
nLc6Cer => (Gal)3 (Glc)1 (GlcNAc)3 (Cer)1. UDP-N-acetyl-D-glucosamine + nLc6Cer <=> UDP + G00077 (R06189, EC 2.4.1.150). Catalysed by N-acetyllactosaminide beta-1,6-N-acetylglucosaminyltransferase: 132432835, 132432836.
nLc6Cer => III3Fuc-nLc6Cer. GDP-L-fucose + nLc6Cer <=> GDP + III3Fuc-nLc6Cer (R06230, EC 2.4.1.152, 2.4.1.65). Catalysed by 4-galactosyl-N-acetylglucosaminide 3-alpha-L-fucosyltransferase: FUT9; galactoside alpha-1,3-fucosyltransferase 5: 132421745.
Paragloboside => IV3Gala-nLc4-Cer. UDP-D-galactose + Paragloboside <=> UDP + IV3Gala-nLc4-Cer (R05978, EC 2.4.1.87). Catalysed by N-acetyllactosaminide 3-alpha-galactosyltransferase: GGTA1.
IV3Gala-nLc4-Cer => Type II B antigen. GDP-L-fucose + IV3Gala-nLc4-Cer <=> GDP + Type II B antigen (R06027, EC 2.4.1.-). Catalysed by galactoside 2-L-fucosyltransferase 1/2: FUT2, 132417019, FUT1.
Paragloboside => IV2Fuc-nLc4Cer. GDP-L-fucose + Paragloboside <=> GDP + IV2Fuc-nLc4Cer (R06024, EC 2.4.1.69). Catalysed by galactoside 2-L-fucosyltransferase 1/2: FUT2, 132417019, FUT1.
IV2Fuc-nLc4Cer => III3,IV2Fuc-nLc4Cer. GDP-L-fucose + IV2Fuc-nLc4Cer <=> GDP + III3,IV2Fuc-nLc4Cer (R06095, EC 2.4.1.152, 2.4.1.65). Catalysed by 4-galactosyl-N-acetylglucosaminide 3-alpha-L-fucosyltransferase: FUT9; galactoside alpha-1,3-fucosyltransferase 5: 132421745.
Paragloboside => III3Fuc-nLc4Cer. GDP-L-fucose + Paragloboside <=> GDP + III3Fuc-nLc4Cer (R06025, EC 2.4.1.152, 2.4.1.65). Catalysed by 4-galactosyl-N-acetylglucosaminide 3-alpha-L-fucosyltransferase: FUT9; galactoside alpha-1,3-fucosyltransferase 5: 132421745.
Paragloboside => Sialyl-3-paragloboside. CMP-N-acetylneuraminate + Paragloboside <=> CMP + Sialyl-3-paragloboside (R06026, EC 2.4.3.6). Catalysed by N-acetyllactosaminide alpha-2,3-sialyltransferase (sialyltransferase 10): ST3GAL6.
Sialyl-3-paragloboside => 3',8'-LD1. CMP-N-acetylneuraminate + Sialyl-3-paragloboside <=> CMP + 3',8'-LD1 (R06032, EC 2.4.3.8). Catalysed by alpha-N-acetylneuraminate alpha-2,8-sialyltransferase (sialyltransferase 8A): ST8SIA1 (132433545).
Sialyl-3-paragloboside => IV3NeuAc,III3Fuc-nLc4Cer. GDP-L-fucose + Sialyl-3-paragloboside <=> GDP + IV3NeuAc,III3Fuc-nLc4Cer (R06075, EC 2.4.1.65, 2.4.1.-). Catalysed by galactoside alpha-1,3-fucosyltransferase 5: 132421745; galactoside alpha-1,3-fucosyltransferase 7: FUT7 (132426454).
Sialyl-3-paragloboside => IV4GalNAcb-SPG ganglioside. Sialyl-3-paragloboside + UDP-N-acetyl-D-galactosamine <=> IV4GalNAcb-SPG ganglioside + UDP (R13169, EC 2.4.1.165). Catalysed by beta-1,4-N-acetylgalactosaminyltransferase 2: B4GALNT2 (132414064).
Paragloboside => IV4Gala-nLc4-Cer. UDP-D-galactose + Paragloboside <=> UDP + IV4Gala-nLc4-Cer (R11375, EC 2.4.1.228). Catalysed by lactosylceramide 4-alpha-galactosyltransferase: A4GALT (132434135).
Paragloboside => PX2. UDP-N-acetyl-D-galactosamine + Paragloboside <=> UDP + PX2 (R11378, EC 2.4.1.79). Catalysed by galactosylgalactosylglucosylceramide beta-D-acetylgalactosaminyltransferase: 132413402, B3GALNT1 (132424956).
Gal-TypeIIA glycolipid => Type IIIH glycolipid. GDP-L-fucose + Gal-TypeIIA glycolipid <=> GDP + Type IIIH glycolipid (R06031, EC 2.4.1.69). Catalysed by galactoside 2-L-fucosyltransferase 1/2: FUT2, 132417019, FUT1.
nLc8Cer => (Gal)4 (Glc)1 (GlcNAc)3 (LFuc)1 (Cer)1. GDP-L-fucose + nLc8Cer <=> GDP + G00084 (R06039, EC 2.4.1.152, 2.4.1.65). Catalysed by 4-galactosyl-N-acetylglucosaminide 3-alpha-L-fucosyltransferase: FUT9; galactoside alpha-1,3-fucosyltransferase 5: 132421745.
(Gal)4 (Glc)1 (GlcNAc)3 (LFuc)1 (Cer)1 => (Gal)4 (Glc)1 (GlcNAc)3 (LFuc)2 (Cer)1. GDP-L-fucose + G00084 <=> GDP + G00085 (R06222, EC 2.4.1.152, 2.4.1.65). Catalysed by 4-galactosyl-N-acetylglucosaminide 3-alpha-L-fucosyltransferase: FUT9; galactoside alpha-1,3-fucosyltransferase 5: 132421745.
(Gal)4 (Glc)1 (GlcNAc)3 (LFuc)2 (Cer)1 => (Gal)4 (Glc)1 (GlcNAc)3 (LFuc)3 (Cer)1. GDP-L-fucose + G00085 <=> GDP + G00086 (R06224, EC 2.4.1.152, 2.4.1.65). Catalysed by 4-galactosyl-N-acetylglucosaminide 3-alpha-L-fucosyltransferase: FUT9; galactoside alpha-1,3-fucosyltransferase 5: 132421745.
(Gal)4 (GalNAc)1 (Glc)1 (GlcNAc)2 (LFuc)1 (Cer)1 => (Gal)4 (GalNAc)1 (Glc)1 (GlcNAc)2 (LFuc)2 (Cer)1. GDP-L-fucose + G00073 <=> GDP + G00074 (R06041, EC 2.4.1.69). Catalysed by galactoside 2-L-fucosyltransferase 1/2: FUT2, 132417019, FUT1.
GDP-L-fucose + iso-nLc8Cer <=> GDP + Monofucosyllactoisooctaosylceramide (R06085, EC 2.4.1.69). Catalysed by galactoside 2-L-fucosyltransferase 1/2: FUT2, 132417019, FUT1.
GDP-L-fucose + Monofucosyllactoisooctaosylceramide <=> GDP + G00079 (R06086, EC 2.4.1.69). Catalysed by galactoside 2-L-fucosyltransferase 1/2: FUT2, 132417019, FUT1.
GDP-L-fucose + iso-nLc8Cer <=> GDP + Monofucosyllactoisooctaosylceramide (R06089, EC 2.4.1.69). Catalysed by galactoside 2-L-fucosyltransferase 1/2: FUT2, 132417019, FUT1.
GDP-L-fucose + Monofucosyllactoisooctaosylceramide <=> GDP + G00079 (R06090, EC 2.4.1.69). Catalysed by galactoside 2-L-fucosyltransferase 1/2: FUT2, 132417019, FUT1.

## Modules complete in this genome
Glycosphingolipid biosynthesis, lacto-series, LacCer => Lc4Cer (M00070)
Glycosphingolipid biosynthesis, neolacto-series, LacCer => nLc4Cer (M00071)
